# Glycosylphosphatidylinositol (GPI)-anchor biosynthesis - Nannospalax galili (Upper Galilee mountains blind mole rat)
KEGG pathway ngi00563
Organism: Nannospalax galili (Upper Galilee mountains blind mole rat) (Eukaryotes > Animals > Mammals > Rodents)
Genes are placed on KEGG's reference pathway by orthology. The organism may not use every step.
Class: Metabolism > Glycan biosynthesis and metabolism

Cell surface proteins can be attached to the cell membrane via the glycolipid structure called glycosylphosphatidylinositol (GPI) anchor. Hundreds of GPI-anchored proteins have been identified in many eukaryotes ranging from protozoa and fungi to mammals. All protein-linked GPI anchors share a common core structure, characterized by the substructure Man (a1-4) GlcN (a1-6) myo-inositol-1P-lipid. Biosynthesis of GPI anchors proceeds in three stages: (i) preassembly of a GPI precursor in the ER membrane, (ii) attachment of the GPI to the C-terminus of a newly synthesized protein in the lumen of the ER, and (iii) lipid remodeling and/or carbohydrate side-chain modifications in the ER and the Golgi. Defects of GPI anchor biosynthesis gene result in a genetic disorder, paroxysmal nocturnal hemoglobinuria.

## GPI-anchor biosynthesis, core oligosaccharide (module M00065, complete in this genome)
1. 1-Phosphatidyl-D-myo-inositol => (GlcNAc)1 (Ino-P)1. UDP-N-acetyl-D-glucosamine + 1-Phosphatidyl-D-myo-inositol <=> UDP + G00143 (R05916, EC 2.4.1.198). Catalysed by phosphatidylinositol N-acetylglucosaminyltransferase subunit A: Piga (103740293), 103748332; phosphatidylinositol N-acetylglucosaminyltransferase subunit H: Pigh (103749291); phosphatidylinositol N-acetylglucosaminyltransferase subunit C: Pigc (103746353); phosphatidylinositol N-acetylglucosaminyltransferase subunit Q: Pigq (103752383); phosphatidylinositol N-acetylglucosaminyltransferase subunit P: Pigp (103750095); dolichol phosphate-mannose biosynthesis regulatory protein: Dpm2 (103727403); phosphatidylinositol N-acetylglucosaminyltransferase subunit Y: 103734588, Pigy (103743379).
2. (GlcNAc)1 (Ino-P)1 => (GlcN)1 (Ino-P)1. G00143 + H2O <=> G00144 + Acetate (R05917, EC 3.5.1.89). Catalysed by N-acetylglucosaminylphosphatidylinositol deacetylase: Pigl (103726063).
3. (GlcN)1 (Ino-P)1 => (GlcN)1 (Ino(acyl)-P)1. G00144 + Palmitoyl-CoA <=> G00145 + CoA (R05918, EC 2.3.-.-). Catalysed by glucosaminylphosphatidylinositol acyltransferase: Pigw (103732576).
4. (GlcN)1 (Ino(acyl)-P)1 => (GlcN)1 (Ino(acyl)-P)1 (Man)1. Dolichyl phosphate D-mannose + G00145 <=> Dolichyl phosphate + G00146 (R05919, EC 2.4.1.-). Catalysed by GPI mannosyltransferase 1 subunit M: Pigm (103740234); GPI mannosyltransferase 1 subunit X: Pigx (103738532).
5. (GlcN)1 (Ino(acyl)-P)1 (Man)1 <=> (GlcN)1 (Ino(acyl)-P)1 (Man)2. G00146 + Dolichyl phosphate D-mannose <=> G13128 + Dolichyl phosphate (R12350, EC 2.4.1.-). Catalysed by GPI mannosyltransferase 2: Pigv (103737120).
6. (GlcN)1 (Ino(acyl)-P)1 (Man)2 <=> (GlcN)1 (Ino(acyl)-P)1 (Man)2 (EtN)1 (P)1. G13128 + Phosphatidylethanolamine <=> G00148 + 1,2-Diacyl-sn-glycerol (R12351, EC 2.7.-.-). Catalysed by GPI ethanolamine phosphate transferase 1: Pign (103740095).
7. (GlcN)1 (Ino(acyl)-P)1 (Man)2 (EtN)1 (P)1 => (GlcN)1 (Ino(acyl)-P)1 (Man)3 (EtN)1 (P)1. Dolichyl phosphate D-mannose + G00148 <=> Dolichyl phosphate + G00149 (R05922, EC 2.4.1.-). Catalysed by GPI mannosyltransferase 3: Pigb (103745745).
8. (GlcN)1 (Ino(acyl)-P)1 (Man)3 (EtN)1 (P)1 => (GlcN)1 (Ino(acyl)-P)1 (Man)3 (EtN)2 (P)2. Phosphatidylethanolamine + G00149 <=> 1,2-Diacyl-sn-glycerol + G13044 (R08107, EC 2.7.-.-). Catalysed by GPI ethanolamine phosphate transferase 2/3 subunit F: Pigf (103725754); GPI ethanolamine phosphate transferase 3 subunit O: Pigo (103741553).
9. (GlcN)1 (Ino(acyl)-P)1 (Man)3 (EtN)2 (P)2 => (GlcN)1 (Ino(acyl)-P)1 (Man)3 (EtN)3 (P)3. Phosphatidylethanolamine + G13044 <=> 1,2-Diacyl-sn-glycerol + G13152 (R12702, EC 2.7.-.-). Catalysed by GPI ethanolamine phosphate transferase 2/3 subunit F: Pigf; ethanolamine phosphate transferase 2 subunit G: Pigg (103751774).

## GPI-anchor remodeling (module M00983, complete in this genome)
1. C22970 => C22971. C22970 + H2O <=> C22971 + Hexadecanoic acid (R13398, EC 3.-.-.-). Catalysed by GPI inositol-deacylase: Pgap1 (103746182).
2. C22971 => C22963. C22971 + H2O <=> C22963 + Ethanolamine phosphate (R13399, EC 3.1.-.-). Catalysed by ethanolamine phosphate phosphodiesterase: Mppe1 (103735432).
3. C22963 => C22964. C22963 + H2O <=> C22964 + Unsaturated fatty acid (R13394, EC 3.1.1.-). Catalysed by post-GPI attachment to proteins factor 3: Pgap3 (103743824).
4. C22964 => C22965. C22964 + Stearoyl-CoA <=> C22965 + CoA (R13396, EC 2.3.1.-). Catalysed by post-GPI attachment to proteins factor 2: Pgap2 (103750822).

## Further reactions
(GlcN)1 (Ino-P)1 => 6-(alpha-D-glucosaminyl)-1D-myo-inositol. G00144 + H2O <=> 6-(alpha-D-glucosaminyl)-1D-myo-inositol + Phosphatidate (R06623, EC 3.1.4.50). Catalysed by glycosylphosphatidylinositol phospholipase D: Gpld1 (103745185).
Dolichyl phosphate D-mannose + (GlcN)1 (Ino(acyl)-P)1 (Man)3 (EtN)1 (P)1 => (GlcN)1 (Ino(acyl)-P)1 (Man)4 (EtN)1 (P)1. Dolichyl phosphate D-mannose + G00149 <=> Dolichyl phosphate + G00140 (R07129, EC 2.4.1.-). Catalysed by GPI mannosyltransferase 4: Pigz (103738500).
(GlcN)1 (Ino(acyl)-P)1 (Man)4 (EtN)1 (P)1 + Phosphatidylethanolamine => (GlcN)1 (Ino(acyl)-P)1 (Man)4 (EtN)2 (P)2. Phosphatidylethanolamine + G00140 <=> 1,2-Diacyl-sn-glycerol + G00141 (R05923, EC 2.7.-.-). Catalysed by GPI ethanolamine phosphate transferase 2/3 subunit F: Pigf; GPI ethanolamine phosphate transferase 3 subunit O: Pigo.
(GlcN)1 (Ino(acyl)-P)1 (Man)4 (EtN)2 (P)2 + Phosphatidylethanolamine => (GlcN)1 (Ino(acyl)-P)1 (Man)4 (EtN)3 (P)3. Phosphatidylethanolamine + G00141 <=> 1,2-Diacyl-sn-glycerol + G00151 (R05924, EC 2.7.-.-). Catalysed by GPI ethanolamine phosphate transferase 2/3 subunit F: Pigf; ethanolamine phosphate transferase 2 subunit G: Pigg.
C22972 => Hexadecanoic acid + C22966. C22972 + H2O <=> C22966 + Hexadecanoic acid (R12687, EC 3.-.-.-). Catalysed by GPI inositol-deacylase: Pgap1.
C22966 => C22967. C22966 + H2O <=> C22967 + Unsaturated fatty acid (R13395, EC 3.1.1.-). Catalysed by post-GPI attachment to proteins factor 3: Pgap3.
(GlcN)1 (Man)3 (EtN)2 (P)2 (protein)1 (Ino-P)1 => (GalNAc)1 (GlcN)1 (Man)3 (EtN)2 (P)2 (protein)1 (Ino-P)1. UDP-N-acetyl-D-galactosamine + G13046 <=> UDP + G13350 (R13390). Catalysed by post-GPI attachment to proteins factor 4: Pgap4 (103749102).
(GalNAc)1 (GlcN)1 (Man)3 (EtN)2 (P)2 (protein)1 (Ino-P)1 => (Gal)1 (GalNAc)1 (GlcN)1 (Man)3 (EtN)2 (P)2 (protein)1 (Ino-P)1. UDP-D-galactose + G13350 <=> UDP + G13351 (R13391, EC 2.4.1.62). Catalysed by ganglioside galactosyltransferase: B3galt4 (103739707).

## Other genes on the map
Gpaa1 (103735266): GPI-anchor transamidase subunit GAA1 [K05289]
Pigk (103746464): GPI-anchor transamidase subunit K [K05290]
Pigs (103740043): GPI-anchor transamidase subunit S [K05291]
Pigt (103736141): GPI-anchor transamidase subunit T [K05292]
Pigu (103745870): GPI-anchor transamidase subunit U [K05293]

## Modules complete in this genome
GPI-anchor biosynthesis, core oligosaccharide (M00065)
GPI-anchor remodeling (M00983)
